Lipoprotein biosynthesis (N-acyl transfer) in Kushneria indalinina DSM 14324

Class: Protein modification. Proteins placed by automatic annotation (unreviewed entries).

Member: apolipoprotein N-acyltransferase (EC 2.3.1.269). Genes: lnt (C8D72_1335, A0A3D9E2A3)
  N-terminal S-1,2-diacyl-sn-glyceryl-L-cysteinyl-[lipoprotein] + a glycerophospholipid = N-acyl-S-1,2-diacyl-sn-glyceryl-L-cysteinyl-[lipoprotein] + a 2-acyl-sn-glycero-3-phospholipid + H(+) [RHEA:48228]
